AGORA2 Carnobacterium maltaricum ATCC 35586: Heme synthesis
Organism: Carnobacterium maltaricum ATCC 35586
4 reactions and 5 genes.
Reactions are grouped by the subsystem they have in other AGORA2 strains.

reaction | equation | compartment | EC | gene rule | PMID
CPPPGO: Coproporphyrinogen Oxidase (O2 Required) | Coproporphyrinogen III + 2 H+ + O2 => 2 CO2 + 2 H2O + Protoporphyrinogen IX | cytoplasm | 1.3.3.3 | KQG_RS0111380 | -
PPPH: protoporphyrin hydrolase | 3 O2 + 2 Protoporphyrinogen IX => 6 H2O + 2 Protoporphyrin | cytoplasm | 1.3.3.4 | KQG_RS0103740 | -
FCLTc: Ferrochelatase, Cytosol | Fe2+ + Protoporphyrin => 2 H+ + Protoheme | cytoplasm | - | KQG_RS0111795 | -
G1SAT: glutamate-1-semialdehyde aminotransferase | L-Glutamate 1-semialdehyde <=> 5-Amino-4-oxopentanoate | cytoplasm | 5.4.3.8 | KQG_RS0110955 or KQG_RS0101600 | -

Genes: KQG_RS0111380, KQG_RS0111795, KQG_RS0110955, KQG_RS0101600, KQG_RS0103740